S-adenosyl-L-methionine cycle

Organism: Jatropha curcas
Source: Plant Reactome R-JCU-1119501; GO: L-methionine cycle (GO:0033353)

Inferred computationally, by protein orthology, from the curated rice pathway; names of forms and residue numbers follow that pathway's proteins.

Part of: Amino acid metabolism

Steps in order:

Reaction 1: 5-methyltetrahydropteroyltriglutamate--homocysteine S-methyltransferase
Equation: LHCYS + 5-methyltetrahydropteroyltri-L-glutamate => L-Met + tetrahydropteroyltri-L-glutamate
Location: cytosol
Enzyme or catalyst: JcCA0262721.10, 5-methyltetrahydropteroyltriglutamate-homocysteine S-methyltransferase activity (EC 2.1.1.14)
Where:
  LHCYS = L-homocysteine
  5-methyltetrahydropteroyltri-L-glutamate = 5-methyltetrahydropteroyltri-L-glutamic acid
  L-Met = L-methionine zwitterion
  tetrahydropteroyltri-L-glutamate = tetrahydropteroyltri-L-glutamic acid
Follows, from another pathway: cystathionine beta-lyase (in Methionine biosynthesis II)
Leads to: step 2

Reaction 2: Methionine adenosyltransferase
Equation: L-Met + ATP + H2O => AdoMet + Pi + PPi
Location: cytosol
Enzyme or catalyst: S-adenosylmethionine synthetases, methionine adenosyltransferase activity (EC 2.5.1.6)
Where:
  AdoMet = S-adenosyl-L-methionine zwitterion
  S-adenosylmethionine synthetases = any of Homologues of S-adenosylmethionine synthetase (LOC_OS05G04510.1), JcCA0200941.10
  Homologues of S-adenosylmethionine synthetase (LOC_OS05G04510.1) = any of JcCA0310301.10, JcCB0279111.10
Leads on, in another pathway, to: 1-aminocyclopropane-1-carboxylate synthase (in Methionine salvage pathway)

Genes (4): JcCA0200941.10, JcCA0262721.10, JcCA0310301.10, JcCB0279111.10